Organism: Vibrio scophthalmi. Proteins placed by automatic annotation (unreviewed entries).

Sub-pathway: D-glycero-alpha-D-manno-heptose 7-phosphate and D-glycero-beta-D-manno-heptose 7-phosphate from sedoheptulose 7-phosphate
Step 1 of 1: D-sedoheptulose-7-phosphate isomerase (EC 5.3.1.28). Genes: gmhA (VSVS05_02109, A0A1B1NLX2), gmhA (VSVS05_00365, A0A1B1NRF6)
  2 D-sedoheptulose 7-phosphate = D-glycero-alpha-D-manno-heptose 7-phosphate + D-glycero-beta-D-manno-heptose 7-phosphate [RHEA:27489]

Pathway: D-glycero-D-manno-heptose 7-phosphate biosynthesis (carbohydrate biosynthesis) in Vibrio scophthalmi.
